MapMan bin: protein > synthesis > ribosomal protein > prokaryotic > non-organellar > 50S subunit;protein > synthesis > ribosomal protein > prokaryotic > chloroplast > 50S subunit > L11
Species: Chlamydomonas reinhardtii
Database: MapMan bin assignment (MapMan 3, JGI v5.5)
Parent bin: protein > synthesis > ribosomal protein > prokaryotic > non-organellar > 50S subunit;protein > synthesis > ribosomal protein > prokaryotic > chloroplast > 50S subunit

Genes assigned to this bin (2):
- CHLRE_10g423650v5 (uncharacterized protein)
- CHLRE_17g722200v5 (uncharacterized protein)
